Pyruvate fermentation to lactate in Microbacterium schleiferi

Class: Fermentation. Proteins placed by automatic annotation (unreviewed entries).

Sub-pathway: (S)-lactate from pyruvate
Step 1 of 1: L-lactate dehydrogenase (EC 1.1.1.27). Genes: ldh (IT882_01320, A0A7S8RHW4)
  (S)-lactate + NAD(+) = pyruvate + NADH + H(+) [RHEA:23444]
